# RNA biosynthesis > DNA-binding transcriptional regulation > zinc-coordinating DNA-binding domain > Cys2-His2-related domain > STOP-type transcription factor

Organism: Solanum tuberosum
Source: MapMan bin assignment (Mercator4 v7, UniTato)

Genes assigned to this bin (4):
Soltu.DM.04G021190 Soltu.DM.06G020020 Soltu.DM.11G010110 Soltu.DM.11G020860

Identifier: 14.5.2.1.1
Parent bin: RNA biosynthesis > DNA-binding transcriptional regulation > zinc-coordinating DNA-binding domain > Cys2-His2-related domain
